IgSF CAM signaling - Salvelinus sp. IW2-2015 (Arctic char) (part 1 of 2)
KEGG pathway salp04517
Organism: Salvelinus sp. IW2-2015 (Arctic char) (Eukaryotes > Animals > Fishes > other Teleostei)
Projected from a reference pathway through KEGG orthologs, so not all of it need apply to this organism.

Interactions and regulation (reference wiring, genes placed by orthology)
- Key: -> activation, -| inhibition, => induced expression, =| repressed expression, --- binding, -+- dissociation, ..> indirect effect, -/- lost interaction, ... state change.
- ank2b group (ank2b, 111980852 [ANK2], 111951794 [ANK3], 111977620 [ANK3]) --- sptbn5 group (sptbn5, sptan1, sptbn2, 111949720 [SPTBN1_4_5], 111950523 [SPTBN1_4_5], 111951877 [SPTBN1_4_5], 111957207 [SPTBN1_4_5], 111960755 [SPTBN1_4_5], 111978290 [SPTBN1_4_5], 111980219 [SPTBN1_4_5], 111963777 [SPTAN], 112079363 [SPTAN])
- 111955697 [PTK2]/111970529 [PTK2] -> 111954280 [FYN] group (111954280 [FYN], 111972516 [FYN], 111961674 [SRC], 111966755 [SRC], 111976781 [SRC])
- 111954280 [FYN] group -> rhoab group (rhoab, 111963259 [RHOA], 111966501 [RHOA], 111969745 [RHOA], 111970399 [RHOA], 111976879 [RHOA], 111977180 [RHOA], 112074588 [RHOA])
- f11r.1/111962010 [F11R] --- f11r.1/111962010 [F11R]
- f11r.1/111962010 [F11R] -> the complex of 111956389 [PARD3]/111979132 [PARD3] + prkci/111956705 [PRKCI]; tjp2b group (tjp2b, 111969103 [TJP1], 111974518 [TJP1], 111961646 [TJP2], 111963992 [TJP2])
- 112073873 [NCK1] -> cdc42 group (cdc42, 111955034 [CDC42], 111955674 [CDC42], 111966618 [CDC42], 111976934 [CDC42], 112077101 [CDC42]); 111967957 [RAC1]/111977410 [RAC1]
- 111949575 [PAK1] -> cdc42 group; 111967957 [RAC1]/111977410 [RAC1]
- plcg1/plcg2/111975516 [PLCG1] -> D-myo-Inositol 1,4,5-trisphosphate
- itga5 group (itga5, 111962177 [ITGA5], 111970461 [ITGA5], 112068256 [ITGB3], 112068719 [ITGB3]) --- f11r.1/111962010 [F11R]
- 111982324 [ITGAL]/111959662 [ITGB2]/111973784 [ITGB2] --- f11r.1/111962010 [F11R]
- jam2b group (jam2b, jam2a, 111953762 [JAM2], 111971871 [JAM2]) --- jam2b group
- jam2b group -> the complex of 111956389 [PARD3]/111979132 [PARD3] + prkci/111956705 [PRKCI]; tjp2b group
- itga4 group (itga4, 111971075 [ITGA4], 112069130 [ITGA4], 111953554 [ITGB1], 111973089 [ITGB1], 111979048 [ITGB1], 112068420 [ITGB1]) --- jam2b group
- l1cama/111966131 [L1CAM] --- l1cama/111966131 [L1CAM]
- l1cama/111966131 [L1CAM] -> 111972318 [KDR]; fgfr1a group (fgfr1a, 111961779 [FGFR1], 111963890 [FGFR1], 111974100 [FGFR1]); the complex of 111953206 [NRP1] group (111953206 [NRP1], 111956848 [NRP1], 111973563 [NRP1], 111979190 [NRP1]) + 112078030 [PLXNA]; ank2b group
- cntn1 group (cntn1, cntn2, 112073191 [CNTN1], 111970713 [CNTN2]) --- l1cama/111966131 [L1CAM]
- 111977952 [SLIT1]/112076890 [SLIT1] --- robo1
- robo1 -> srgap1a/111962591 [SRGAP]/111970562 [SRGAP]; abl1/111961611 [ABL1]
- robo1 -| akt3a group (akt3a, akt2, 111950092 [AKT], 111954329 [AKT], 111958430 [AKT], 111963228 [AKT], 111964418 [AKT], 111968784 [AKT], 111972741 [AKT], 111982431 [AKT], 112068897 [AKT])
- abl1/111961611 [ABL1] -| ctnnb1 (phosphorylation)
- ctnnb1 --- 111972393 [CDH2]/111975458 [CDH2]
- srgap1a/111962591 [SRGAP]/111970562 [SRGAP] -| cdc42 group; rhoab group
- akt3a group -| 111953459 [GSK3B]/111970998 [GSK3B]/111979128 [GSK3B] (phosphorylation)
- 111953459 [GSK3B]/111970998 [GSK3B]/111979128 [GSK3B] -| ctnnb1 (phosphorylation)
- igsf5b/igsf5a --- igsf5b/igsf5a
- igsf5b/igsf5a -> 111969942 [AIP3]
- vsig8a group (vsig8a, 111950309 [CXADR], 111957371 [CXADR], 111973750 [CXADR], 111980432 [CXADR]) --- vsig8a group
- vsig8a group -> 111969103 [TJP1]/111974518 [TJP1]; 111969942 [AIP3]
- 111969942 [AIP3] -> 111966669 [RAP1A]/111969753 [RAP1A]/111976890 [RAP1A]
- the complex of 111981366 [CNTNAP1] + cntn1/112073191 [CNTN1] --- 111966611 [NFASC]
- 111966611 [NFASC] -> ank2b group; 111977092 [SCN8A]
- 112067951 [NPHS1] -> 112073873 [NCK1]
- 112073873 [NCK1] -> the complex of 111962172 [WASL] group (111962172 [WASL], si:dkey-197j19.6, 111971981 [WASL], 112079783 [WASL]) + pak2b group (pak2b, 111949356 [PAK4], 111982821 [PAK4], 111954553 [PAK6], 111963216 [PAK6], 111968789 [PAK6], 111949575 [PAK1], 111972174 [PAK2], 111950740 [PAK3], 112070334 [PAK3], 111954136 [PAK5], 112069033 [PAK5])
- the complex of 111962172 [WASL] group + pak2b group -> 112074402 [ACTB_G1]
- srgap1a/111962591 [SRGAP]/111970562 [SRGAP] -| the complex of 111980106 [MYH9s] group (111980106 [MYH9s], 112069609 [MYH9s], 112070866 [MYH9s], 112075643 [MYH9s]) + myl12.1 group (myl12.1, 111950566 [MYL12], 112080385 [MYL12], 111962334 [MYL9], 111970447 [MYL9])
- cntn1/112073191 [CNTN1] --- cntn1/112073191 [CNTN1]
- cntn1/112073191 [CNTN1] -> epb41l2 group (epb41l2, 111953231 [EPB41L1_2_3], 111954548 [EPB41L1_2_3], 111966474 [EPB41L1_2_3], 111969837 [EPB41L1_2_3], 111972782 [EPB41L1_2_3], 111977633 [EPB41L1_2_3]); 111954280 [FYN]/111972516 [FYN]
- epb41l2 group --- sptan1 group (sptan1, sptbn2, 111963777 [SPTAN], 112079363 [SPTAN])
- 111966611 [NFASC] --- cntn1/112073191 [CNTN1]
- l1cama/111966131 [L1CAM] --- cntn1/112073191 [CNTN1]
- ptprz1a/111962176 [PTPRZ] --- cntn1/112073191 [CNTN1]
- cntn2/111970713 [CNTN2] --- cntn2/111970713 [CNTN2]
- cntn2/111970713 [CNTN2] -> epb41l2 group; 111961203 [KCNA1]/111953099 [KCNA6]/111962775 [KCNA6]; 111956320 [LYN]/111979672 [LYN]
- 111981366 [CNTNAP1] -> cntn1/112073191 [CNTN1]
- 111964769 [SLIT3] --- the complex of robo1 + 111981115 [ROBO4]
- the complex of robo1 + 111981115 [ROBO4] -> cdc42 group; pxnb/pxn/111974153 [PXN]; git1/111960485 [GIT1]
- git1/111960485 [GIT1] -| 111968698 [ARF6]
- 111968698 [ARF6] -> 111967957 [RAC1]/111977410 [RAC1]
- pxnb/pxn/111974153 [PXN] -| 111968698 [ARF6]
- cdc42 group -> baiap2b
- baiap2b -> 112074402 [ACTB_G1] (indirect effect)
- ptprfa group (ptprfa, ptprda, 111954133 [PTPRD], 111960007 [PTPRD], 111969625 [PTPRF], 111975557 [PTPRF], 112071722 [PTPRF], 111952681 [PTPRS], 111975548 [PTPRS], 111979559 [PTPRS], 112071657 [PTPRS]) --- ptprfa group
- ptprfa group -> 111977257 [PPFIA]; the complex of 111968145 [CASKIN]/111978576 [CASKIN]/111981200 [CASKIN] + caska/111971934 [CASK]; 111958061 [TRIO]/111964631 [TRIO]
- 111977257 [PPFIA] -> 111953048 [ERC1]; 112069290 [RIMS1]; git1/111960485 [GIT1]
- 111958061 [TRIO]/111964631 [TRIO] -> rhoab group; 111967957 [RAC1]/111977410 [RAC1]
- 111963436 [LRFN5] group (111963436 [LRFN5], 111968544 [LRFN5], 111972510 [LRFN5], 112072026 [LRFN5]) --- ptprfa group
- 111978451 [LRRC4B] --- ptprfa group
- ncam1 group (ncam1, ncam2, ncam1a, 111949413 [NCAM], 111950574 [NCAM], 111953620 [NCAM], 111964881 [NCAM]) --- cntn2/111970713 [CNTN2]
- l1cama/111966131 [L1CAM] --- cntn2/111970713 [CNTN2]
- appa group (appa, 111953228 [APP], 111959686 [APP], 111979392 [APP]) --- cntn2/111970713 [CNTN2]
- ptprz1a/111962176 [PTPRZ] --- cntn2/111970713 [CNTN2]
- 111956913 [CNTNAP2]/111979240 [CNTNAP2] -> cntn2/111970713 [CNTN2]
- 112067951 [NPHS1] --- 112067951 [NPHS1]; kirrel1a group (kirrel1a, kirrel2, 111960686 [KIRREL], 111981964 [KIRREL], 112074877 [KIRREL])
- kirrel1a group -> cd2ap/111972710 [CD2AP]; 111969103 [TJP1]/111974518 [TJP1]; 112073873 [NCK1]; the complex of 111956389 [PARD3]/111979132 [PARD3] + prkci/111956705 [PRKCI]; caska/111971934 [CASK]
- 112073873 [NCK1] -> 111962172 [WASL] group (indirect effect)
- 111962172 [WASL] group -> arpc5b group (arpc5b, arpc4, actr3b, arpc2, 111957153 [ARPC5], 111963766 [ARPC5], 111979611 [ARPC5], 112080618 [ARPC5], 111966567 [ARPC4], 111969918 [ARPC4], 112071682 [ARPC4], 111961683 [ARPC3], 111963970 [ARPC3], 112079136 [ARPC1A_B], 112079137 [ARPC1A_B], 111953817 [ACTR3], 111959571 [ACTR3], 111970905 [ACTR3], 111973664 [ACTR3], 111952960 [ACTR2], 111959656 [ACTR2], 111960412 [ACTR2], 111982334 [ACTR2], 111982336 [ACTR2], 112077960 [ARPC2]) (indirect effect)
- arpc5b group -> 112074402 [ACTB_G1]
- 111969103 [TJP1]/111974518 [TJP1] -> 111969942 [AIP3]/112071098 [AIP1] (indirect effect)
- 111969942 [AIP3]/112071098 [AIP1] -> 112074402 [ACTB_G1]
- cd2ap/111972710 [CD2AP] -> nphs2 (indirect effect)
- nphs2 -> 112074402 [ACTB_G1]
- 112067951 [NPHS1] -> cd2ap/111972710 [CD2AP]; 111969103 [TJP1]/111974518 [TJP1]; the complex of 111956389 [PARD3]/111979132 [PARD3] + prkci/111956705 [PRKCI]
- kirrel1a group --- 112067951 [NPHS1]; kirrel1a group
- ntrk3a/111952403 [NTRK3] --- ptprda group (ptprda, 111952681 [PTPRS], 111975548 [PTPRS], 111979559 [PTPRS], 112071657 [PTPRS])
- ptprda group -> ctnnb1 (dephosphorylation)
- ctnnb1 --- cdh31/cdh1/111969097 [CDH1]
- il1rapl2/111964648 [IL1RAPL]/112080646 [IL1RAPL] --- 111954133 [PTPRD]/111960007 [PTPRD]
- 111954133 [PTPRD]/111960007 [PTPRD] -> mtss1la group (mtss1la, mtss2b, 111955193 [MTSS1], 111962513 [MTSS1])
- 111960635 [IL1RAP] --- 111954133 [PTPRD]/111960007 [PTPRD]
- nlgn2b --- 111954133 [PTPRD]/111960007 [PTPRD]
- 111963259 [RHOA] group (rhoab, 111963259 [RHOA], 111966501 [RHOA], 111969745 [RHOA], 111970399 [RHOA], 111976879 [RHOA], 111977180 [RHOA], 112074588 [RHOA], 111967957 [RAC1], 111977410 [RAC1]) -> 111955697 [PTK2]/111970529 [PTK2]; bcar1/111962362 [BCAR1]; pxnb/pxn/111974153 [PXN]; mylk3 group (mylk3, mylk2, 111971173 [MYLK], 111974136 [MYLK], 111974361 [MYLK], 111978375 [MYLK], 111979255 [MYLK], 111980444 [MYLK], 111980481 [MYLK]) (indirect effect)
- 111963259 [RHOA] group -> msna group (msna, 111950434 [MSN], 111959849 [RDX], 112067739 [RDX]); 111982509 [ACTN1_4]/111982854 [ACTN1_4]
- 111982509 [ACTN1_4]/111982854 [ACTN1_4] --- 112074402 [ACTB_G1]
- msna group --- 112074402 [ACTB_G1]
- 111957424 [PRKCA]/111982249 [PRKCA] -> mapk12a group (mapk12a, mapk13, mapk14a, 111949493 [P38], 111949504 [P38], 111951416 [P38], 111951418 [P38], 111962512 [P38], 111966845 [P38], 111966852 [P38], 111969695 [P38], 111970954 [P38], 111976670 [P38]); mapk10 group (mapk10, 111951896 [JNK], 111961224 [JNK], 111964417 [JNK], 111965385 [JNK], 111967720 [JNK], 111978139 [JNK], 111978569 [JNK]); mapk3/111971459 [ERK] (indirect effect)
- nectin3a group (nectin3a, nectin3b, nectin4b, 111958879 [NECTIN3], 111959577 [NECTIN3], 111981407 [NECTIN3], 112072751 [NECTIN3], 112072797 [NECTIN3], 111959032 [NECTIN1], 111979139 [NECTIN1], 112075113 [NECTIN1], 112075826 [NECTIN1], 111960169 [NECTIN4]) --- 111959032 [NECTIN1] group (111959032 [NECTIN1], 111979139 [NECTIN1], 112075113 [NECTIN1], 112075826 [NECTIN1])
- nectin3b group (nectin3a, nectin3b, pvrl2l, 111958879 [NECTIN3], 111959577 [NECTIN3], 111981407 [NECTIN3], 112072751 [NECTIN3], 112072797 [NECTIN3], 111954919 [NECTIN2], 111958638 [NECTIN2], si:ch73-22o12.1) --- pvrl2l group (pvrl2l, 111954919 [NECTIN2], 111958638 [NECTIN2], si:ch73-22o12.1)
- 111964318 [TIGIT] --- pvrl2l group
- lmo7a/111973076 [LMO7]/112075037 [LMO7] -> 112074402 [ACTB_G1]
- 111982509 [ACTN1_4]/111982854 [ACTN1_4] -> 112074402 [ACTB_G1]
- GD1b/D-Galactosyl-N-acetyl-D-galactosaminyl-(N-acetylneuraminyl)-D-galactosyl-D-glucosylceramide/N-Acetylneuraminyl-D-galactosyl-N-acetyl-D-galactosaminyl-(N-acetylneuraminyl)-D-galactosyl-D-glucosylceramide --- mag group (mag, 111958618 [MAG], 111958619 [MAG], 112069094 [MAG], 112069095 [MAG])
- mag group -> tuba5 group (tuba5, tubb4ba, 111976627 [TUBA], 112070761 [TUBA], 112075838 [TUBA], 111967411 [TUBB], 111978744 [TUBB], 111979833 [TUBB], 112071151 [TUBB], 112076823 [TUBB], 112080943 [TUBB]); dynll1
- cd226/112073029 [CD226] --- pvrl2l group
- nectin4b group (nectin3a, nectin3b, pvrl2l, nectin4b, 111958879 [NECTIN3], 111959577 [NECTIN3], 111981407 [NECTIN3], 112072751 [NECTIN3], 112072797 [NECTIN3], 111959032 [NECTIN1], 111979139 [NECTIN1], 112075113 [NECTIN1], 112075826 [NECTIN1], 111954919 [NECTIN2], 111958638 [NECTIN2], si:ch73-22o12.1, 111960169 [NECTIN4]) --- 111958879 [NECTIN3] group (nectin3a, nectin3b, 111958879 [NECTIN3], 111959577 [NECTIN3], 111981407 [NECTIN3], 112072751 [NECTIN3], 112072797 [NECTIN3])
- 111964318 [TIGIT] --- 111958879 [NECTIN3] group
- 111979139 [NECTIN1] group (nectin4b, 111959032 [NECTIN1], 111979139 [NECTIN1], 112075113 [NECTIN1], 112075826 [NECTIN1], 111960169 [NECTIN4]) --- nectin4b/111960169 [NECTIN4]
- cadm4 group (cadm4, cadm3, 112073850 [CADM2], 111959032 [NECTIN1], 111979139 [NECTIN1], 112075113 [NECTIN1], 112075826 [NECTIN1]) --- cadm3
- cadm3 -> caska/111971934 [CASK]; pals2b group (pals2b, 111981890 [MPP3], 112069049 [MPP3], 111955369 [MPP6]); epb41l2 group
- pals2b group -> 112074402 [ACTB_G1] (indirect effect)
- caska/111971934 [CASK] -> 112074402 [ACTB_G1] (indirect effect)
- epb41l2 group -> 112074402 [ACTB_G1] (indirect effect)
- 111951617 [SORBS1]/111978221 [SORBS1] -> 112074402 [ACTB_G1]
- vclb/111951638 [VCL]/111968172 [VCL] -> 112074402 [ACTB_G1]
- 111958489 [CD84] group (111958489 [CD84], 112070031 [CD84], 112070032 [CD84], 112071379 [CD84], 112073216 [CD84], 112073782 [CD84], 112073959 [CD84]) --- 111958489 [CD84] group
- 111958489 [CD84] group -> sh2d1ab; 112074551 [PTPN6] group (112074551 [PTPN6], 112081040 [PTPN6], 111966362 [PTPN11], 111976610 [PTPN11], 111980032 [PTPN11], 112072408 [PTPN11]); 112071375 [SHIP1]/112075065 [SHIP1]; 111952536 [CSK]/111969510 [CSK]/111974519 [CSK]
- sh2d1ab -> lck group (lck, 111954280 [FYN], 111972516 [FYN], 111963179 [LCK])
- lck group -> prkcq/111951275 [PRKCQ]; 112071375 [SHIP1]/112075065 [SHIP1] (phosphorylation)
- 112071375 [SHIP1]/112075065 [SHIP1] -> dok1b/dok2 (indirect effect)
- dok1b/dok2 -> 111973711 [RASA1] (indirect effect)
- 112071381 [SLAMF7] --- 112071381 [SLAMF7]
- 112071381 [SLAMF7] -> sh2d1ab; 112074551 [PTPN6] group; 112071375 [SHIP1]/112075065 [SHIP1]; 111952536 [CSK]/111969510 [CSK]/111974519 [CSK]
- 112077320 [CD244] -> sh2d1ab; 112074551 [PTPN6] group; 112071375 [SHIP1]/112075065 [SHIP1]; 111952536 [CSK]/111969510 [CSK]/111974519 [CSK]
- 111954280 [FYN]/111972516 [FYN] -> plcg1/plcg2/111975516 [PLCG1] (phosphorylation)
- plcg1/plcg2/111975516 [PLCG1] -> Calcium cation (indirect effect)
- plcg1/plcg2/111975516 [PLCG1] -> mapk3/111971459 [ERK] (indirect effect)
- pvrl2l group --- cd226/112073029 [CD226]
- cd226/112073029 [CD226] -> the complex of 111982324 [ITGAL]/111959662 [ITGB2]/111973784 [ITGB2] + 111954280 [FYN]/111972516 [FYN]; 111980424 [GRB2] group (111980424 [GRB2], 111980548 [GRB2], 112067730 [GRB2], 112067754 [GRB2])
- 111980424 [GRB2] group -> pik3r1 group (pik3r1, pik3r3b, pik3cd, pik3ca, 111952984 [PIK3R1_2_3], 111956658 [PIK3R1_2_3], 111974525 [PIK3R1_2_3], 111976090 [PIK3R1_2_3], 111979394 [PIK3R1_2_3], 111979489 [PIK3R1_2_3], 111949408 [PIK3CA_B_D], 111956562 [PIK3CA_B_D], 111960775 [PIK3CA_B_D]) (indirect effect)
- pik3r1 group -> akt3a group (indirect effect)
- akt3a group -| foxo1/111962019 [FOXO1]/112071347 [FOXO1] (phosphorylation)
- 111961547 [VAV]/111964081 [VAV]/111973555 [VAV] -> plcg1/plcg2/111975516 [PLCG1] (indirect effect)
- 111959862 [CD80]/111960793 [CD80]/112074365 [CD80] --- 111953337 [CD28]/111971009 [CD28]/111971010 [CD28]
- 111953337 [CD28]/111971009 [CD28]/111971010 [CD28] -> pik3r1 group; 111980424 [GRB2] group
- pik3r1 group -> pdpk1a group (pdpk1a, 111976661 [PDPK1], 111977529 [PDPK1], 112067753 [PDPK1]) (indirect effect)
- pdpk1a group -> akt3a group (indirect effect)
- nectin3b group --- 111964318 [TIGIT]
- 111964318 [TIGIT] -> 111980424 [GRB2] group
- 111980424 [GRB2] group -> 112071375 [SHIP1]/112075065 [SHIP1]
- 112071375 [SHIP1]/112075065 [SHIP1] -| map2k2b group (map2k2b, 111972098 [MAP2K2], 111975763 [MAP2K2], 111978999 [MAP2K2]); pik3r1 group; traf6 (indirect effect)

Genes
- mylk3 (111969255): myosin light chain kinase 3 [K00907; EC 2.7.11.18]
- 111971173: myosin light chain kinase family member 4-like isoform X1 [K00907; EC 2.7.11.18]
- 111974136: myosin light chain kinase, smooth muscle isoform X1 [K00907; EC 2.7.11.18]
- 111974361: myosin light chain kinase, smooth muscle [K00907; EC 2.7.11.18]
- mylk2 (111976280): myosin light chain kinase 2, skeletal/cardiac muscle-like isoform X1 [K00907; EC 2.7.11.18]
- 111978375: myosin light chain kinase, smooth muscle [K00907; EC 2.7.11.18]
- 111979255: myosin light chain kinase 2, skeletal/cardiac muscle isoform X1 [K00907; EC 2.7.11.18]
- 111980444: myosin light chain kinase, smooth muscle [K00907; EC 2.7.11.18]
- 111980481: myosin light chain kinase, smooth muscle isoform X1 [K00907; EC 2.7.11.18]
- 111949408: LOW QUALITY PROTEIN: phosphatidylinositol 4,5-bisphosphate 3-kinase catalytic subunit beta isoform-like [K00922; EC 2.7.1.153]
- 111956562: phosphatidylinositol 4,5-bisphosphate 3-kinase catalytic subunit alpha isoform [K00922; EC 2.7.1.153]
- 111960775: LOW QUALITY PROTEIN: phosphatidylinositol 4,5-bisphosphate 3-kinase catalytic subunit beta isoform-like [K00922; EC 2.7.1.153]
- pik3cd (111966495): phosphatidylinositol 4,5-bisphosphate 3-kinase catalytic subunit delta isoform isoform X1 [K00922; EC 2.7.1.153]
- pik3ca (111975375): phosphatidylinositol 4,5-bisphosphate 3-kinase catalytic subunit alpha isoform [K00922; EC 2.7.1.153]
- 111975516: 1-phosphatidylinositol 4,5-bisphosphate phosphodiesterase gamma-1 [K01116; EC 3.1.4.11]
- plcg1 (111976591): LOW QUALITY PROTEIN: 1-phosphatidylinositol 4,5-bisphosphate phosphodiesterase gamma-1 [K01116; EC 3.1.4.11]
- ctnnb1 (112076786): catenin beta-1 isoform X1 [K02105]
- 111952984: phosphoinositide-3-kinase regulatory subunit alpha/beta/delta [K02649]
- 111956658: phosphoinositide-3-kinase regulatory subunit alpha/beta/delta [K02649]
- pik3r1 (111961727): phosphatidylinositol 3-kinase regulatory subunit alpha isoform X1 [K02649]
- pik3r3b (111971393): phosphatidylinositol 3-kinase regulatory subunit gamma [K02649]
- 111974525: phosphoinositide-3-kinase regulatory subunit alpha/beta/delta [K02649]
- 111976090: phosphoinositide-3-kinase regulatory subunit alpha/beta/delta [K02649]
- 111979394: phosphoinositide-3-kinase regulatory subunit alpha/beta/delta [K02649]
- 111979489: phosphoinositide-3-kinase regulatory subunit alpha/beta/delta [K02649]
- 111957424: protein kinase C alpha type isoform X1 [K02677; EC 2.7.11.13]
- 111982249: protein kinase C alpha type [K02677; EC 2.7.11.13]
- 111953459: glycogen synthase kinase-3 beta isoform X1 [K03083; EC 2.7.11.26]
- 111970998: glycogen synthase kinase-3 beta [K03083; EC 2.7.11.26]
- 111979128: glycogen synthase kinase-3 beta isoform X1 [K03083; EC 2.7.11.26]
- 112071375: LOW QUALITY PROTEIN: phosphatidylinositol 3,4,5-trisphosphate 5-phosphatase 1-like [K03084; EC 3.1.3.86]
- 112075065: phosphatidylinositol 3,4,5-trisphosphate 5-phosphatase 1-like [K03084; EC 3.1.3.86]
- traf6 (112077783): LOW QUALITY PROTEIN: TNF receptor-associated factor 6 [K03175; EC 2.3.2.27]
- fga (112078340): fibrinogen alpha chain-like [K03903]
- fgb (112076407): LOW QUALITY PROTEIN: fibrinogen beta chain [K03904]
- 111958361: fibrinogen gamma chain isoform X1 [K03905]
- 111971626: fibrinogen gamma chain [K03905]
- 111956389: LOW QUALITY PROTEIN: partitioning defective 3 homolog [K04237]
- 111979132: partitioning defective 3 homolog isoform X1 [K04237]
- 111973711: ras GTPase-activating protein 1 isoform X1 [K04352]
- 111966669: Ras-related protein Rap-1A [K04353]
- 111969753: Ras-related protein Rap-1A [K04353]
- 111976890: Ras-related protein Rap-1A [K04353]
- fgfr1a (111957683): fibroblast growth factor receptor 1-A-like isoform X1 [K04362; EC 2.7.10.1]
- 111961779: fibroblast growth factor receptor 1-A-like [K04362; EC 2.7.10.1]
- 111963890: fibroblast growth factor receptor 1-A-like isoform X1 [K04362; EC 2.7.10.1]
- 111974100: fibroblast growth factor receptor 1-A isoform X1 [K04362; EC 2.7.10.1]
- 111980424: growth factor receptor-bound protein 2 [K04364]
- 111980548: growth factor receptor-bound protein 2 [K04364]
- 112067730: growth factor receptor-bound protein 2 [K04364]
- 112067754: growth factor receptor-bound protein 2 [K04364]
- map2k2b (111956577): dual specificity mitogen-activated protein kinase kinase 2 [K04369; EC 2.7.12.2]
- 111972098: dual specificity mitogen-activated protein kinase kinase 2 [K04369; EC 2.7.12.2]
- 111975763: dual specificity mitogen-activated protein kinase kinase 2 [K04369; EC 2.7.12.2]
- 111978999: dual specificity mitogen-activated protein kinase kinase 2-like [K04369; EC 2.7.12.2]
- 111971459: LOW QUALITY PROTEIN: mitogen-activated protein kinase 1-like [K04371; EC 2.7.11.24]
- mapk3 (111982013): mitogen-activated protein kinase 1 [K04371; EC 2.7.11.24]
- 111967957: Ras-related C3 botulinum toxin substrate 1 [K04392]
- 111977410: Ras-related C3 botulinum toxin substrate 1 [K04392]
- 111955034: cell division control protein 42 [K04393]
- 111955674: cell division control protein 42 [K04393]
- 111966618: cell division control protein 42 [K04393]
- cdc42 (111970026): cell division control protein 42 [K04393]
- 111976934: cell division control protein 42 [K04393]
- 112077101: cell division control protein 42 [K04393]
- 111949575: LOW QUALITY PROTEIN: serine/threonine-protein kinase PAK 1-like [K04409; EC 2.7.11.1]
- 111972174: serine/threonine-protein kinase PAK 2 [K04410; EC 2.7.11.1]
- pak2b (111975771): serine/threonine-protein kinase PAK 2 [K04410; EC 2.7.11.1]
- 111951896: mitogen-activated protein kinase 8 isoform X1 [K04440; EC 2.7.11.24]
- 111961224: mitogen-activated protein kinase 10-like isoform X1 [K04440; EC 2.7.11.24]
- 111964417: mitogen-activated protein kinase 9 [K04440; EC 2.7.11.24]
- 111965385: mitogen-activated protein kinase 9 isoform X1 [K04440; EC 2.7.11.24]
- 111967720: mitogen-activated protein kinase 8 isoform X1 [K04440; EC 2.7.11.24]
- 111978139: mitogen-activated protein kinase 8 isoform X1 [K04440; EC 2.7.11.24]
- 111978569: mitogen-activated protein kinase 8 isoform X1 [K04440; EC 2.7.11.24]
- mapk10 (111981403): mitogen-activated protein kinase 10 isoform X1 [K04440; EC 2.7.11.24]
- 111949493: mitogen-activated protein kinase 12 [K04441; EC 2.7.11.24]
- 111949504: mitogen-activated protein kinase 11-like isoform X1 [K04441; EC 2.7.11.24]
- 111951416: mitogen-activated protein kinase 12 [K04441; EC 2.7.11.24]
- 111951418: mitogen-activated protein kinase 11 [K04441; EC 2.7.11.24]
- mapk12a (111952389): mitogen-activated protein kinase 12 isoform X1 [K04441; EC 2.7.11.24]
- 111962512: mitogen-activated protein kinase 12 [K04441; EC 2.7.11.24]
- mapk13 (111966361): mitogen-activated protein kinase 13 isoform X1 [K04441; EC 2.7.11.24]
- 111966845: mitogen-activated protein kinase 14A isoform X1 [K04441; EC 2.7.11.24]
- 111966852: mitogen-activated protein kinase 14A [K04441; EC 2.7.11.24]
- 111969695: mitogen-activated protein kinase 14A-like [K04441; EC 2.7.11.24]
- 111970954: mitogen-activated protein kinase 14A [K04441; EC 2.7.11.24]
- 111976670: mitogen-activated protein kinase 12-like isoform X1 [K04441; EC 2.7.11.24]
- mapk14a (111976697): mitogen-activated protein kinase 14A isoform X1 [K04441; EC 2.7.11.24]
- 111950092: RAC-beta serine/threonine-protein kinase [K04456; EC 2.7.11.1]
- 111954329: RAC-alpha serine/threonine-protein kinase [K04456; EC 2.7.11.1]
- 111958430: RAC-gamma serine/threonine-protein kinase-like [K04456; EC 2.7.11.1]
- 111963228: RAC-alpha serine/threonine-protein kinase isoform X1 [K04456; EC 2.7.11.1]
- 111964418: RAC-beta serine/threonine-protein kinase [K04456; EC 2.7.11.1]
- akt3a (111968260): RAC-gamma serine/threonine-protein kinase [K04456; EC 2.7.11.1]
- 111968784: RAC-alpha serine/threonine-protein kinase [K04456; EC 2.7.11.1]
- 111972741: RAC-alpha serine/threonine-protein kinase isoform X1 [K04456; EC 2.7.11.1]
- 111982431: RAC-gamma serine/threonine-protein kinase [K04456; EC 2.7.11.1]
